Organism: Homo sapiens
Evidence: text mining, prediction, high-throughput screens or automatic expansion of pathway diagrams; not curated as such by hand

Text-mined or predicted regulation:
1. Transcription factors without a cited paper, each regulates transcription of [this gene product]: CEBPA, CTCF, E2F4, EGR1, ESR1, ETS1, FOXA1, GATA3, HNF4A, MITF, TFAP2C [PAZAR, DoRothEA confidence D]; HOXA9, KMT2A [ReMap, DoRothEA confidence D]

Target: ERO1A
Identifier: Q96HE7
Protein name: ERO1-like protein alpha